A KEGG organism pathway
Organism: Peromyscus leucopus (white-footed mouse) (Eukaryotes > Animals > Mammals > Rodents)
Derived from the reference map by orthology, which does not show that the pathway is active here.

## Interactions and regulation (reference wiring, genes placed by orthology)
- The complex of Wasf1 + Abi2 + Brk1 + Nckap1l/Nckap1/114697939 [NCKAP1] + Cyfip2/Cyfip1 activates Arpc5l group (Arpc5l, Arpc4, Arpc3, Arpc1a, Arpc1b, Actr3, Actr3b, Actr2, Arpc2).
- Arpc5l group activates Actg1/Actb/114684256 [ACTB_G1].
- Wnt16 group (Wnt16, Wnt4, Wnt1, Wnt2, Wnt2b, Wnt3a, Wnt3, Wnt5b, Wnt5a, Wnt6, Wnt7a, Wnt7b, Wnt8a, Wnt8b, Wnt10b, Wnt10a, Wnt11, Wnt9a, Wnt9b) activates the complex of Lrp5/Lrp6 + Fzd9 group (Fzd9, Fzd10, Fzd2, Fzd8, Fzd5, Fzd3, Fzd7, Fzd1, Fzd4, Fzd6).
- The complex of Lrp5/Lrp6 + Fzd9 group activates Dvl3/Dvl2/Dvl1.
- Dvl3/Dvl2/Dvl1 inhibits the complex of Gsk3b + Axin1/Axin2 + Apc2/Apc.
- Cdh2 group (Cdh2, Cdh3, Cdh4, Cdh5, Cdh6, Cdh7, Cdh8, Cdh9, Cdh11, Cdh12, Cdh13, Cdh15, Cdh16, Cdh17, Cdh18, Cdh20, Cdh19, Cdh26, Cdh23, Cdh24, Cdh22, 114697804 [CDH10], 114683440 [CDH1]) dissociates from Ctnnd1/Ctnnd2 and Ctnnb1.
- Ctnnd1/Ctnnd2 activates Vav2/Vav1/Vav3.
- Ctnnd1/Ctnnd2 inhibits Rhoa/114700910 [RHOA].
- Vav2/Vav1/Vav3 activates Cdc42/114691309 [CDC42]/114701275 [CDC42] and Rac1/Rac2/Rac3.
- Rhoa/114700910 [RHOA] activates Rock1/Rock2.
- Rock1/Rock2 indirectly activates Chuk/Ikbkb/Ikbkg.
- Chuk/Ikbkb/Ikbkg phosphorylates Nfkbia.
- Nfkbia dissociates from the complex of Nfkb1 + Rela.
- Ctnnb1 indirectly activates Ctnnb1.
- Ctnnb1 dissociates from Ctnna2/Ctnna3/Ctnna1.
- Ctnnb1 activates the complex of Lef1 group (Lef1, Tcf7, Tcf7l2, Tcf7l1) + Ep300/Crebbp.
- Ctnna2/Ctnna3/Ctnna1 inhibits Chuk/Ikbkb/Ikbkg.
- Gsk3b inhibits Ctnnb1 by phosphorylation.
- The complex of 114686155 [PCDHA] group (114686155 [PCDHA], 114686156 [PCDHA], 114686158 [PCDHA], 114686160 [PCDHA], 114686161 [PCDHA], 114686168 [PCDHA], 114686171 [PCDHA], 119086109 [PCDHA], 119086255 [PCDHA]) + Pcdhb2 group (Pcdhb2, Pcdhb1, Pcdhb15, 114686163 [PCDHB], 114686164 [PCDHB], 114686165 [PCDHB], 114686166 [PCDHB], 114686172 [PCDHB], 114686174 [PCDHB], 114686176 [PCDHB], 114686177 [PCDHB], 114686182 [PCDHB], 114686184 [PCDHB], 114686185 [PCDHB], 114686187 [PCDHB], 114687136 [PCDHB], 114687138 [PCDHB], 114687139 [PCDHB], 114687140 [PCDHB], 114687141 [PCDHB], 114687142 [PCDHB], 114687143 [PCDHB]) + Pcdhga12 group (Pcdhga12, Pcdhga5, Pcdhgc3, 114687119 [PCDHGA], 114687120 [PCDHGA], 114687124 [PCDHGA], 114687125 [PCDHGA], 114687126 [PCDHGA], 114687129 [PCDHGA], 114687146 [PCDHGA], 114687147 [PCDHGA], 114687150 [PCDHGA], 114687151 [PCDHGA], 114687121 [PCDHGB], 114687123 [PCDHGB], 114687127 [PCDHGB], 114687131 [PCDHGB], 114687133 [PCDHGB], 114687148 [PCDHGB], 114687153 [PCDHGB]) inhibits Ptk2b and Ptk2.
- Ptk2b inhibits Rac1/Rac2/Rac3.
- Ptk2b inhibits Gsk3b by phosphorylation.
- Rac1/Rac2/Rac3 activates Wasf1.
- Pcdhgc3 indirectly activates Axin1/Axin2.
- Axin1/Axin2 activates the complex of Gsk3b + Apc2/Apc + Csnk1a1.
- Pcdhga12 group inhibits Ctnnb1.
- Ppp1r1b inhibits Ppp1ca group (Ppp1ca, Ppp1cb, Ppp1cc, 114683953 [PPP1C]).
- Cdh2 group binds Ctnnb1, Jup and Ctnnd1/Ctnnd2.
- Cdh2 group activates Egfr/Erbb2, Fgfr1, Met, Flt4/Kdr, Igf1r and Pdgfra/Pdgfrb.
- Ctnnd1/Ctnnd2 activates Arhgap35.
- Arhgap35 inhibits Rhoa/114700910 [RHOA].
- Jup binds Ctnna2/Ctnna3/Ctnna1.
- Ctnna2/Ctnna3/Ctnna1 binds Wtip/Limd1/Ajuba, Actg1/Actb/114684256 [ACTB_G1] and Afdn group (Afdn, Lima1, Tjp1, Vcl, Actn4, Actn1, 114697497 [FMN1]).
- Ctnna2/Ctnna3/Ctnna1 activates the complex of Wwc1 + Nf2.
- Wtip/Limd1/Ajuba indirectly activates the complex of Tead2 group (Tead2, Tead1, Tead4, Tead3) + Yap1/Wwtr1.
- Wtip/Limd1/Ajuba inhibits the complex of Lats1/Lats2 + Mob1a/Mob1b.
- The complex of Lats1/Lats2 + Mob1a/Mob1b inhibits the complex of Tead2 group + Yap1/Wwtr1 by phosphorylation.
- Afdn group binds Actg1/Actb/114684256 [ACTB_G1].
- Ctnnb1 binds Ctnna2/Ctnna3/Ctnna1.
- Wwc1 activates the complex of Lats1/Lats2 + Mob1a/Mob1b.
- Nf2 activates the complex of Sav1 + Stk3.
- The complex of Sav1 + Stk3 activates Lats1/Lats2 by phosphorylation.
- Pcdh11x group (Pcdh11x, Pcdh7, Pcdh20, Pcdh9) inhibits Ppp1ca group and Ctnnb1.
- Pcdh18 group (Pcdh18, Pcdh19, Pcdh8, Pcdh17, Pcdh10) indirectly activates the complex of Gsk3b + Apc2/Apc + Csnk1a1.
- Pcdh18 group activates Taok1/Taok3/Taok2.
- Pcdh18 group binds Cdh2/Cdh11.
- Taok1/Taok3/Taok2 activates Map2k3 by phosphorylation.
- Map2k3 activates Mapk12 group (Mapk12, Mapk11, Mapk13, Mapk14) by phosphorylation.
- Mapk12 group activates the complex of Cdh2 + Pcdh18 group + Taok1/Taok3/Taok2.
- Egfr/Erbb2 indirectly activates Rras2 group (Rras2, Mras, Hras, Kras, Nras, Rras, 114685127 [HRAS], 114688488 [HRAS], 114693493 [HRAS], 114696553 [HRAS]).
- Rras2 group activates Raf1.
- Raf1 activates Map2k1/Map2k2 by phosphorylation.
- Map2k1/Map2k2 activates Mapk1/Mapk3/114710523 [ERK] by phosphorylation.
- Pcdh18 group binds Cdh2 and the complex of Wasf1 + Abi2 + Brk1 + Nckap1l/Nckap1/114697939 [NCKAP1] + Cyfip2/Cyfip1.
- The complex of Wasf1 + Abi2 + Brk1 + Nckap1l/Nckap1/114697939 [NCKAP1] + Cyfip2/Cyfip1 activates Arpc5l group.
- Actg1/Actb/114684256 [ACTB_G1] indirectly activates Cdh2 and Gabrr1 group (Gabrr1, Gabrr2, Gabrr3, Gabra4, Gabra3, Gabra2, Gabra6, Gabra1, Gabra5, Gabrb1, Gabrb2, Gabrb3, Gabrd, Gabre, Gabrg1, Gabrg2, Gabrg3, Gabrp, Gabrq).
- Pcdh18 group binds Gabrr1 group.
- Dsg1 binds Erbin.
- Erbin inhibits Shoc2.
- Shoc2 activates Rras2 group.
- Dsg3 binds Pkp1.
- Pkp1 inhibits the complex of Ywhab group (Ywhab, Ywhaq, Ywhaz, Ywhae, Ywhah, Ywhag) + Yap1/Wwtr1.
- Pkp2 indirectly activates Yap1/Wwtr1.
- Pcdh15 binds Cdh23.
- Cdh23 binds Ush1c/Ush1g.
- Ush1c/Ush1g binds Myo1h group (Myo1h, Myo1f, Myo1e, Myo1c, Myo1d, Myo1g, Myo1a, Myo1b, Myo7a).
- Cdh23 binds Pcdh15.
- Pcdh15 binds the complex of Lhfpl4 group (Lhfpl4, Lhfpl2, Lhfpl6, Lhfpl1, Lhfpl5, Lhfpl3) + Tmie + Tmc4 group (Tmc4, Tmc7, Tmc5, Tmc3, Tmc2, Tmc6, Tmc8, Tmc1) + Cib2.
- Wnt16 group activates the complex of Lrp5/Lrp6 + Fzd9 group.
- The complex of Lrp5/Lrp6 + Fzd9 group indirectly activates Ctnnb1.
- Ctnnb1 activates the complex of Lef1 group + Ep300/Crebbp.
- The complex of Dsg4 group (Dsg4, Dsg1, Dsg2, Dsg3) + Dsc1/114704984 [DSC2]/114704983 [DSC3] binds the complex of Pkp3/Pkp1/Pkp2 + Dsp + Jup.
- The complex of Dsg4 group + Dsc1/114704984 [DSC2]/114704983 [DSC3] indirectly activates Gja1 and Scn3b group (Scn3b, Scn1b, Scn2b, Scn4b, Scn5a).
- The complex of Pkp3/Pkp1/Pkp2 + Dsp + Jup binds Krt18 group (Krt18, Krt35, Krt24, Krt25, Krt15, Krt20, Krt28, Krt13, Krt34, Krt23, Krt12, Krt27, Krt40, Krt26, Krt39, Krt9, Krt19, Krt10, Krt79, Krt4, Krt1, Krt2, Krt72, Krt71, Krt5, Krt6a, Krt80, Krt8, Krt77, Krt74, Krt84, Krt75, Krt82, Krt7, Des, Vim, 114706917 [KRT1], 114706922 [KRT1], 114706925 [KRT1], 114706930 [KRT1], 114706941 [KRT1], 114706942 [KRT1], 114706949 [KRT1], 114706951 [KRT1], 114706978 [KRT1], 114696542 [KRT2], 114696544 [KRT2], 114696566 [KRT2], 114696571 [KRT2], 114696577 [KRT2], 114696578 [KRT2], 114696580 [KRT2], 114696581 [KRT2], 114696583 [KRT2], 114696643 [KRT2], 114696647 [KRT2], 114696650 [KRT2], 114696651 [KRT2]).
- Jup inhibits Ctnnb1.
- Dchs2/Dchs1 binds Fat4/114689127 [FAT4].
- Fat4/114689127 [FAT4] binds Amotl1/Amotl2, the complex of Mpdz + Pals1 and Atn1/Rere.
- Celsr3/Celsr2/Celsr1 binds the complex of Celsr3/Celsr2/Celsr1 + Vangl2/Vangl1.
- Fat3/Fat2/Fat1 binds Atn1/Rere, Abi2 group (Abi2, Nckap1l, Nckap1, Cyfip2, Cyfip1, Brk1, Wasf1, 114697939 [NCKAP1]) and Evl/Enah/Vasp.
- Vangl2/Vangl1 activates Prickle2 group (Prickle2, Prickle1, Prickle3, Prickle4).
- Wnt5b/Wnt5a/Wnt11 activates the complex of Celsr3/Celsr2/Celsr1 + Fzd9 group.
- The complex of Celsr3/Celsr2/Celsr1 + Fzd9 group activates the complex of Dvl3/Dvl2/Dvl1 + Ankrd6.
- The complex of Dvl3/Dvl2/Dvl1 + Ankrd6 activates Daam1/Daam2.
- The complex of Dvl3/Dvl2/Dvl1 + Ankrd6 indirectly activates Rac1/Rac2/Rac3.
- Daam1/Daam2 dissociates from Rhoa/114700910 [RHOA].
- Rhoa/114700910 [RHOA] indirectly activates Mapk9/Mapk10/Mapk8.
- Rac1/Rac2/Rac3 indirectly activates Mapk9/Mapk10/Mapk8.

## Genes
- Actg1 (114680598): LOW QUALITY PROTEIN: actin, cytoplasmic 2 [K05692]
- Rac3 (114680645): ras-related C3 botulinum toxin substrate 3 isoform X1 [K07861]
- Pcdh11x (114680660): protocadherin-11 X-linked isoform X1 [K16498]
- Ctnnb1 (114681270): catenin beta-1 isoform X1 [K02105]
- Wnt7a (114681319): protein Wnt-7a [K00572]
- Myo1h (114681320): unconventional myosin-Ih [K10356]
- Fgfr1 (114681341): fibroblast growth factor receptor 1 isoform X4 [K04362; EC 2.7.10.1]
- Arhgap35 (114681429): rho GTPase-activating protein 35 [K05732]
- Cdh19 (114681455): cadherin-19 isoform X1 [K06806]
- Flt4 (114681497): LOW QUALITY PROTEIN: vascular endothelial growth factor receptor 3 [K05097; EC 2.7.10.1]
- Mapk9 (114681520): mitogen-activated protein kinase 9 isoform X1 [K04440; EC 2.7.11.24]
- Prickle2 (114681536): prickle-like protein 2 isoform X1 [K04511]
- Tcf7l1 (114681591): transcription factor 7-like 1 isoform X1 [K04490]
- Psenen (114681660): gamma-secretase subunit PEN-2 [K06170]
- Fat4 (114681872): protocadherin Fat 4 [K16669]
- Rela (114682099): transcription factor p65 [K04735]
- Aph1a (114682377): gamma-secretase subunit APH-1A [K06172]
- Abi2 (114682488): abl interactor 2 isoform X1 [K05751]
- Scn5a (114682497): LOW QUALITY PROTEIN: sodium channel protein type 5 subunit alpha [K04838]
- Mapk1 (114682732): mitogen-activated protein kinase 1 [K04371; EC 2.7.11.24]
- Arpc5l (114682779): actin-related protein 2/3 complex subunit 5-like protein [K05754]
- Lef1 (114682816): lymphoid enhancer-binding factor 1 isoform X1 [K04492]
- Dchs2 (114682946): LOW QUALITY PROTEIN: protocadherin-23 [K16507]
- Wnt3a (114682971): protein Wnt-3a [K00312]
- Wnt9a (114683006): protein Wnt-9a [K01064]
- Tcf7 (114683055): transcription factor 7 isoform X2 [K02620]
- Cdh26 (114683107): LOW QUALITY PROTEIN: cadherin-like protein 26 [K22658]
- Nfkb1 (114683205): nuclear factor NF-kappa-B p105 subunit [K02580]
- Map2k3 (114683276): dual specificity mitogen-activated protein kinase kinase 3 isoform X1 [K04432; EC 2.7.12.2]
- Dvl3 (114683308): segment polarity protein dishevelled homolog DVL-3 isoform X1 [K02353]
- Cdh3 (114683430): cadherin-3 isoform X1 [K06796]
- 114683440: cadherin 1, type 1, E-cadherin [K05689]
- Kdr (114683507): vascular endothelial growth factor receptor 2 [K05098; EC 2.7.10.1]
- Pdgfra (114683759): platelet-derived growth factor receptor alpha isoform X1 [K04363; EC 2.7.10.1]
- Dchs1 (114683810): LOW QUALITY PROTEIN: protocadherin-16 [K16507]
- Daam1 (114683949): disheveled-associated activator of morphogenesis 1 isoform X1 [K04512]
- 114683953: serine/threonine-protein phosphatase PP1 catalytic subunit [K06269; EC 3.1.3.16]
- Apc2 (114684081): LOW QUALITY PROTEIN: adenomatous polyposis coli protein 2 [K02085]
- Sav1 (114684143): protein salvador homolog 1 isoform X1 [K16686]
- Vav2 (114684216): guanine nucleotide exchange factor VAV2 isoform X4 [K05730]
- 114684256: actin, cytoplasmic 2-like [K05692]
- Enah (114684426): protein enabled homolog isoform X1 [K05746]
- Cdh7 (114684440): LOW QUALITY PROTEIN: cadherin-7 [K06799]
- Actn4 (114684682): alpha-actinin-4 isoform X3 [K05699]
- Amotl1 (114685002): angiomotin-like protein 1 isoform X2 [K06104]
- 114685127: GTPase HRas-like [K02833]
- Myo1f (114685321): unconventional myosin-If [K10356]
- Tmie (114685381): transmembrane inner ear expressed protein isoform X2 [K23907]
- Fzd7 (114685753): frizzled-7 [K02432]
- Ppp1ca (114685987): serine/threonine-protein phosphatase PP1-alpha catalytic subunit [K06269; EC 3.1.3.16]
- Fzd9 (114686016): frizzled-9 [K02842]
- 114686155: protocadherin alpha [K16493]
- 114686156: protocadherin alpha [K16493]
- 114686158: protocadherin alpha [K16493]
- 114686160: protocadherin alpha [K16493]
- 114686161: protocadherin alpha [K16493]
- 114686163: protocadherin beta [K16494]
- 114686164: protocadherin beta [K16494]
- 114686165: protocadherin beta [K16494]
- 114686166: protocadherin beta [K16494]
- 114686168: protocadherin alpha [K16493]
- 114686171: protocadherin alpha [K16493]
- 114686172: protocadherin beta [K16494]
- Pcdhb2 (114686173): LOW QUALITY PROTEIN: protocadherin beta-2 [K16494]
- 114686174: protocadherin beta [K16494]
- 114686176: protocadherin beta [K16494]
- 114686177: protocadherin beta [K16494]
- 114686182: protocadherin beta [K16494]
- 114686184: protocadherin beta [K16494]
- 114686185: protocadherin beta [K16494]
- Pcdhb1 (114686186): LOW QUALITY PROTEIN: protocadherin beta-1 [K16494]
- 114686187: protocadherin beta [K16494]
- Lats1 (114686321): serine/threonine-protein kinase LATS1 isoform X1 [K08791; EC 2.7.11.1]
- Vav1 (114686543): proto-oncogene vav [K05730]
- Gabra4 (114687010): gamma-aminobutyric acid receptor subunit alpha-4 isoform X1 [K05175]
- 114687119: protocadherin gamma subfamily A [K16495]
- 114687120: protocadherin gamma subfamily A [K16495]
- 114687121: protocadherin gamma subfamily B [K16496]
- 114687123: protocadherin gamma subfamily B [K16496]
- 114687124: protocadherin gamma subfamily A [K16495]
- 114687125: protocadherin gamma subfamily A [K16495]
- 114687126: protocadherin gamma subfamily A [K16495]
- 114687127: protocadherin gamma subfamily B [K16496]
- Pcdhgc3 (114687128): protocadherin gamma-C3 [K16497]
- 114687129: protocadherin gamma subfamily A [K16495]
- 114687131: protocadherin gamma subfamily B [K16496]
- Pcdhga12 (114687132): protocadherin gamma-A12 [K16495]
- 114687133: protocadherin gamma subfamily B [K16496]
- Pcdhb15 (114687135): protocadherin beta-15 [K16494]
- 114687136: protocadherin beta [K16494]
- 114687138: protocadherin beta [K16494]
- 114687139: protocadherin beta [K16494]
- 114687140: protocadherin beta [K16494]
- 114687141: protocadherin beta [K16494]
- 114687142: protocadherin beta [K16494]
- 114687143: protocadherin beta [K16494]
- 114687146: protocadherin gamma subfamily A [K16495]
- 114687147: protocadherin gamma subfamily A [K16495]
- 114687148: protocadherin gamma subfamily B [K16496]
- Pcdhga5 (114687149): protocadherin gamma-A5 [K16495]
- 114687150: protocadherin gamma subfamily A [K16495]
- 114687151: protocadherin gamma subfamily A [K16495]
- 114687153: protocadherin gamma subfamily B [K16496]
- Tead2 (114687170): transcriptional enhancer factor TEF-4 isoform X1 [K09448]
- Rras (114687180): ras-related protein R-Ras isoform X1 [K07829]
- Gabrb1 (114687296): gamma-aminobutyric acid receptor subunit beta-1 [K05181]
- Gabra3 (114687433): gamma-aminobutyric acid receptor subunit alpha-3 [K05175]
- Gabra2 (114687634): gamma-aminobutyric acid receptor subunit alpha-2 isoform X1 [K05175]
- Jup (114687697): junction plakoglobin [K10056]
- Gabrg1 (114687896): gamma-aminobutyric acid receptor subunit gamma-1 [K05186]
- Fzd1 (114687963): frizzled-1 [K02432]
- 114688100: RYK receptor-like tyrosine kinase [K05128; EC 2.7.10.1]
- Map2k2 (114688121): dual specificity mitogen-activated protein kinase kinase 2 [K04369; EC 2.7.12.2]
- Gabrq (114688173): gamma-aminobutyric acid receptor subunit theta isoform X1 [K05192]
- Tmc4 (114688431): transmembrane channel-like protein 4 [K21988]
- 114688488: GTPase HRas-like [K02833]
- 114689127: protocadherin Fat 4 [K16669]
- Gabre (114689530): gamma-aminobutyric acid receptor subunit epsilon [K05185]
- Lhfpl4 (114689596): LHFPL tetraspan subfamily member 4 protein [K23893]
- Arpc4 (114689606): actin-related protein 2/3 complex subunit 4 [K05755]
- Brk1 (114689615): protein BRICK1 isoform X2 [K05752]
- Raf1 (114689636): RAF proto-oncogene serine/threonine-protein kinase isoform X1 [K04366; EC 2.7.11.1]
- Cyfip2 (114689819): cytoplasmic FMR1-interacting protein 2 isoform X2 [K05749]
- Gabrb2 (114689842): gamma-aminobutyric acid receptor subunit beta-2 isoform X1 [K05181]
- Gabra6 (114689843): gamma-aminobutyric acid receptor subunit alpha-6 isoform X1 [K05175]
- Gabra1 (114689844): gamma-aminobutyric acid receptor subunit alpha-1 isoform X1 [K05175]
- Gabrg2 (114689845): gamma-aminobutyric acid receptor subunit gamma-2 isoform X1 [K05186]
- Wwc1 (114689852): protein KIBRA isoform X2 [K16685]
- Cib2 (114690292): calcium and integrin-binding family member 2 isoform X1 [K23837]
- Axin2 (114690442): axin-2 [K04385]
- Psen2 (114690634): presenilin-2 isoform X1 [K04522; EC 3.4.23.-]
- Ncstn (114690700): nicastrin [K06171]
- Vangl2 (114690702): vang-like protein 2 [K04510]
- Adam10 (114690776): disintegrin and metalloproteinase domain-containing protein 10 [K06704; EC 3.4.24.81]
- Myo1e (114690849): unconventional myosin-Ie [K10356]
- 114691045: gamma-secretase subunit APH-1 [K06172]
- 114691055: gamma-secretase subunit APH-1 [K06172]
- Scn3b (114691129): sodium channel subunit beta-3 isoform X2 [K04847]
- Scn2b (114691196): sodium channel subunit beta-2 [K04846]
- Scn4b (114691197): sodium channel subunit beta-4 [K04848]
- 114691309: cell division control protein 42 homolog [K04393]
- Afdn (114691342): afadin isoform X1 [K05702]
- Myo1c (114691439): unconventional myosin-Ic isoform X1 [K10356]
- Ywhae (114691442): 14-3-3 protein epsilon isoform X1 [K06630]
- Taok1 (114691474): serine/threonine-protein kinase TAO1 isoform X1 [K04429; EC 2.7.11.1]
- Map2k1 (114691497): dual specificity mitogen-activated protein kinase kinase 1 isoform X2 [K04368; EC 2.7.12.2]
- Myo1d (114691545): unconventional myosin-Id isoform X1 [K10356]
- Mapk10 (114691777): mitogen-activated protein kinase 10 isoform X1 [K04440; EC 2.7.11.24]
- Tmc7 (114692144): transmembrane channel-like protein 7 [K21988]
- Tmc5 (114692235): transmembrane channel-like protein 5 isoform X2 [K21988]
- Pcdh7 (114692419): protocadherin-7 isoform X1 [K16498]
- Cdh18 (114692455): cadherin-18 isoform X1 [K06805]
- Cdh12 (114692457): cadherin-12 [K06804]
- Gja1 (114692552): gap junction alpha-1 protein [K07372]
- Ywhab (114692606): 14-3-3 protein beta/alpha [K16197]
- Cdh22 (114692639): cadherin-22 [K06812]
- Mapk12 (114693019): mitogen-activated protein kinase 12 [K04441; EC 2.7.11.24]
- Mapk11 (114693020): mitogen-activated protein kinase 11 isoform X5 [K04441; EC 2.7.11.24]
- Prickle1 (114693063): prickle-like protein 1 [K04511]
- Dvl2 (114693209): LOW QUALITY PROTEIN: segment polarity protein dishevelled homolog DVL-2 [K02353]
- Nfkbia (114693378): NF-kappa-B inhibitor alpha [K04734]
- 114693493: GTPase HRas-like [K02833]
- Pkp3 (114693522): plakophilin-3 [K28841]
- Ryk (114693532): LOW QUALITY PROTEIN: tyrosine-protein kinase RYK [K05128; EC 2.7.10.1]
- Amotl2 (114693534): LOW QUALITY PROTEIN: angiomotin-like protein 2 [K06104]
- Mras (114693556): ras-related protein M-Ras isoform X2 [K07831]
- Hras (114693595): GTPase HRas isoform X1 [K02833]
- Fzd10 (114693690): frizzled-10 [K02842]
- Lats2 (114693850): serine/threonine-protein kinase LATS2 isoform X1 [K08791; EC 2.7.11.1]
- Vim (114693939): vimentin [K07606]
- Myo1g (114693968): unconventional myosin-Ig [K10356]
- Nf2 (114694003): merlin isoform X1 [K16684]
- Ywhah (114694046): 14-3-3 protein eta [K16198]
- Rac2 (114694231): ras-related C3 botulinum toxin substrate 2 [K07860]
- Ep300 (114694299): histone acetyltransferase p300 isoform X1 [K04498; EC 2.3.1.48]
- Mob1a (114694411): MOB kinase activator 1A [K06685]
- Ctnna2 (114694443): LOW QUALITY PROTEIN: catenin alpha-2 [K05691]
- Lrp5 (114694590): low-density lipoprotein receptor-related protein 5 isoform X1 [K03068]
- Cdh17 (114694610): cadherin-17 [K06811]
- Lhfpl2 (114694636): LHFPL tetraspan subfamily member 2 protein [K23893]
- Wnt2 (114694717): protein Wnt-2 [K00182]
- Met (114694721): hepatocyte growth factor receptor isoform X1 [K05099; EC 2.7.10.1]
- Ankrd6 (114695427): ankyrin repeat domain-containing protein 6 isoform X1 [K21435]
- Gabrr1 (114695430): gamma-aminobutyric acid receptor subunit rho-1 [K05190]
- Gabrr2 (114695452): gamma-aminobutyric acid receptor subunit rho-2 [K05190]
- Igf1r (114695462): insulin-like growth factor 1 receptor [K05087; EC 2.7.10.1]
- Tjp1 (114695488): tight junction protein ZO-1 isoform X1 [K05701]
- Wnt16 (114695609): protein Wnt-16 [K01558]
- Fzd8 (114695763): frizzled-8 [K02375]
- Mpdz (114695836): multiple PDZ domain protein isoform X16 [K06095]
- Lhfpl6 (114695861): LHFPL tetraspan subfamily member 6 protein [K23893]
- Pcdh18 (114695893): protocadherin-18 isoform X1 [K16499]
- Tmc3 (114696227): LOW QUALITY PROTEIN: transmembrane channel-like protein 3 [K21988]
- Ppp1cb (114696284): serine/threonine-protein phosphatase PP1-beta catalytic subunit [K06269; EC 3.1.3.16]
- Fat3 (114696366): protocadherin Fat 3 isoform X1 [K16506]
- Pcdh15 (114696474): protocadherin-15 isoform X1 [K16500]
- 114696542: keratin, type II cytoskeletal 3-like [K07605]
- 114696544: keratin, type II cuticular Hb5-like [K07605]
- 114696553: GTPase HRas-like [K02833]
- Krt18 (114696565): keratin, type I cytoskeletal 18 [K07604]
- 114696566: keratin, type II cytoskeletal 78-like [K07605]
- Krt79 (114696567): keratin, type II cytoskeletal 79 [K07605]
- Krt4 (114696568): keratin, type II cytoskeletal 4 [K07605]
- Krt1 (114696569): keratin, type II cytoskeletal 1 isoform X1 [K07605]
- Krt2 (114696570): keratin, type II cytoskeletal 2 epidermal [K07605]
- 114696571: keratin, type II cytoskeletal 73 [K07605]
- Krt72 (114696572): keratin, type II cytoskeletal 72 [K07605]
- Krt71 (114696573): keratin, type II cytoskeletal 71 [K07605]
- Krt5 (114696575): keratin, type II cytoskeletal 5 [K07605]
- Krt6a (114696576): keratin, type II cytoskeletal 6A isoform X1 [K07605]
- 114696577: keratin, type II cytoskeletal 6A-like isoform X1 [K07605]
- 114696578: keratin, type II cytoskeletal 6A-like [K07605]
- 114696580: keratin, type II cuticular Hb6 [K07605]
- 114696581: keratin, type II cuticular Hb1 isoform X2 [K07605]
- 114696583: keratin, type II cuticular 87 [K07605]
- Krt80 (114696584): keratin, type II cytoskeletal 80 isoform X1 [K07605]
- Nckap1l (114696601): nck-associated protein 1-like [K05750]
- Krt8 (114696641): keratin, type II cytoskeletal 8 [K07605]
- Krt77 (114696642): keratin, type II cytoskeletal 1b [K07605]
- 114696643: keratin, type II cytoskeletal 2 oral [K07605]
- Krt74 (114696644): keratin, type II cytoskeletal 74 [K07605]
- Krt84 (114696645): keratin, type II cuticular Hb4 [K07605]
- Krt75 (114696646): keratin, type II cytoskeletal 75 [K07605]
- 114696647: keratin, type II cytoskeletal cochleal-like [K07605]
- Krt82 (114696648): keratin, type II cuticular Hb2 [K07605]
- 114696650: keratin, type II cuticular Hb5 [K07605]
- 114696651: keratin, type II cuticular Hb1-like [K07605]
- Krt7 (114696653): keratin, type II cytoskeletal 7 isoform X2 [K07605]
- Lima1 (114696679): LIM domain and actin-binding protein 1 [K23026]
- Actr3 (114696943): actin-related protein 3 [K18584]
- Pcdh19 (114697001): protocadherin-19 isoform X1 [K16499, K28837]
- Shoc2 (114697050): leucine-rich repeat protein SHOC-2 [K19613]
- Tcf7l2 (114697060): transcription factor 7-like 2 isoform X1 [K04491]
- Cdc42 (114697206): cell division control protein 42 homolog isoform X1 [K04393]
- Wnt4 (114697207): protein Wnt-4 [K00408]
- Cdh13 (114697461): cadherin-13 isoform X1 [K06808]
- 114697497: formin 1 [K10367]
- Tead1 (114697594): transcriptional enhancer factor TEF-1 isoform X1 [K09448]
- Rras2 (114697601): ras-related protein R-Ras2 isoform X1 [K07830]
- Pals1 (114697765): MAGUK p55 subfamily member 5 isoform X2 [K06091]
- Actn1 (114697781): alpha-actinin-1 isoform X1 [K05699]
- 114697804: cadherin 10, type 2, T2-cadherin [K06802]
- Cdh9 (114697810): cadherin-9 [K06801]
- 114697939: NCK-associated protein 1 [K05750]
- Pkp1 (114698051): LOW QUALITY PROTEIN: plakophilin-1 [K10387]
- Rock1 (114698172): rho-associated protein kinase 1 [K04514; EC 2.7.11.39]
- Lhfpl1 (114698313): LHFPL tetraspan subfamily member 1 protein [K23893]
- Psen1 (114698444): presenilin-1 [K04505; EC 3.4.23.-]
- Vangl1 (114698576): vang-like protein 1 isoform X1 [K04510]
- Nras (114698582): GTPase NRas [K07828]
- Myo7a (114698680): LOW QUALITY PROTEIN: unconventional myosin-VIIa [K10359]
- Wnt11 (114698691): protein Wnt-11 isoform X1 [K01384]
- Rock2 (114698838): rho-associated protein kinase 2 isoform X1 [K17388; EC 2.7.11.39]
- Ywhaq (114698856): 14-3-3 protein theta [K16197]
- Wtip (114698923): LIM domain-containing protein [K16682]
- Scn1b (114698927): sodium channel subunit beta-1 [K04845]
- Wnt7b (114699199): protein Wnt-7b isoform X1 [K00572]
- Celsr1 (114699208): cadherin EGF LAG seven-pass G-type receptor 1 isoform X1 [K04600]
- Mapk8 (114699348): mitogen-activated protein kinase 8 isoform X1 [K04440; EC 2.7.11.24]
- Tmc2 (114699476): LOW QUALITY PROTEIN: transmembrane channel-like protein 2 [K21988]
- Taok3 (114699656): serine/threonine-protein kinase TAO3 isoform X1 [K04429; EC 2.7.11.1]
- Pcdh8 (114699668): protocadherin-8 isoform X1 [K16499, K28835]
- Pcdh17 (114699689): protocadherin-17 isoform X1 [K16499]
- Pcdh20 (114699769): protocadherin-20 [K16498]
- Fzd6 (114699911): frizzled-6 [K02376]
- Vav3 (114699957): guanine nucleotide exchange factor VAV3 isoform X1 [K05730]
- Celsr2 (114699974): cadherin EGF LAG seven-pass G-type receptor 2 isoform X1 [K04601]
- Gabrr3 (114700027): gamma-aminobutyric acid receptor subunit rho-3 [K05190]
- Actr3b (114700059): actin-related protein 3B isoform X1 [K18584]
- Vcl (114700210): vinculin isoform X1 [K05700]
- Fat2 (114700411): protocadherin Fat 2 [K16506, K28839]
- Ush1c (114700533): harmonin isoform X1 [K21877]
- Wnt5b (114700757): protein Wnt-5b [K00444]
- 114700910: transforming protein RhoA-like [K04513]
- Cdh15 (114700983): cadherin-15 [K06809]
- Ctnna3 (114701114): catenin alpha-3 isoform X2 [K05691]
- Fat1 (114701162): protocadherin Fat 1 isoform X1 [K16506]
- 114701275: cell division control protein 42 homolog [K04393]
- Prickle3 (114701284): prickle planar cell polarity protein 3 [K04511]
- Tead4 (114701432): transcriptional enhancer factor TEF-3 isoform X1 [K09448]
- Gsk3b (114701479): glycogen synthase kinase-3 beta isoform X1 [K03083; EC 2.7.11.26]
- Ctnnd2 (114701847): LOW QUALITY PROTEIN: catenin delta-2 [K23491]
- Evl (114701908): ena/VASP-like protein isoform X1 [K23487]
- Wwtr1 (114701947): WW domain-containing transcription regulator protein 1 isoform X1 [K16820]
- Wnt5a (114702120): protein Wnt-5a isoform X1 [K00444]
- Daam2 (114702169): disheveled-associated activator of morphogenesis 2 isoform X1 [K04512]
- Wnt9b (114702202): protein Wnt-9b [K01064]
- Fzd2 (114702239): frizzled-2 [K02235]
- Wnt3 (114702271): proto-oncogene Wnt-3 [K00312]
- Pcdh9 (114702554): protocadherin-9 isoform X1 [K16498]
- Rere (114702641): LOW QUALITY PROTEIN: arginine-glutamic acid dipeptide repeats protein [K05628]
- Cdh20 (114702820): cadherin-20 isoform X1 [K06807]
- Erbin (114703063): erbin isoform X1 [K12796]
- Cdh11 (114703534): LOW QUALITY PROTEIN: cadherin-11 [K06803]
- Cdh5 (114703536): LOW QUALITY PROTEIN: cadherin-5 [K06533]
- Cdh16 (114703547): cadherin-16 isoform X1 [K06810]
- Cdh6 (114703557): cadherin-6 isoform X1 [K06798]
- Nckap1 (114703607): nck-associated protein 1 isoform X1 [K05750]
- Stk3 (114703630): serine/threonine-protein kinase 3 isoform X1 [K04412]
- Ywhaz (114703643): 14-3-3 protein zeta/delta [K16197]
- Actr2 (114703682): actin-related protein 2 isoform X3 [K17260]
- Cdh4 (114704218): cadherin-4 [K06797]
- Mapk3 (114704332): mitogen-activated protein kinase 3 [K04371; EC 2.7.11.24]
- Taok2 (114704341): serine/threonine-protein kinase TAO2 isoform X1 [K04429; EC 2.7.11.1]
- Arpc3 (114704562): actin-related protein 2/3 complex subunit 3 [K05756]
- Ppp1cc (114704570): serine/threonine-protein phosphatase PP1-gamma catalytic subunit isoform X1 [K06269; EC 3.1.3.16]
- Ptk2 (114704659): focal adhesion kinase 1 isoform X1 [K05725; EC 2.7.10.2]
- Cdh23 (114704735): cadherin-23 [K06813]
- Myo1a (114704787): unconventional myosin-Ia [K10356]
- 114704983: desmocollin 3 [K07602]
- 114704984: desmocollin-2 isoform X1 [K07601]
- Dsg2 (114704985): desmoglein-2 [K07597]
- Dsg1 (114704995): desmoglein-1 [K07596]
- Dsg3 (114704997): desmoglein-3 isoform X1 [K07598]
- Dsc1 (114704998): desmocollin-1 isoform X2 [K07600]
- Dsg4 (114704999): desmoglein-4 [K07599]
- Myo1b (114705008): unconventional myosin-Ib isoform X2 [K10356]
- Fzd5 (114705069): frizzled-5 [K02375]
- Ctnna1 (114705104): catenin alpha-1 isoform X1 [K05691]
- Apc (114705120): adenomatous polyposis coli protein isoform X1 [K02085]
- Wnt8a (114705144): protein Wnt-8a [K00714]
- Celsr3 (114705196): cadherin EGF LAG seven-pass G-type receptor 3 isoform X1 [K04602]
- Rhoa (114705216): transforming protein RhoA [K04513]
- Prickle4 (114705328): prickle-like protein 4 isoform X1 [K04511]
- Actb (114705499): actin, cytoplasmic 1 [K05692]
- Egfr (114705532): epidermal growth factor receptor isoform X1 [K04361; EC 2.7.10.1]
- Ikbkb (114705738): inhibitor of nuclear factor kappa-B kinase subunit beta isoform X1 [K07209; EC 2.7.11.10]
- Tead3 (114706150): transcriptional enhancer factor TEF-5 [K09448]
- Lhfpl5 (114706152): LHFPL tetraspan subfamily member 5 protein [K23893]
- Mapk13 (114706162): mitogen-activated protein kinase 13 [K04441; EC 2.7.11.24]
- Mapk14 (114706165): mitogen-activated protein kinase 14 isoform X1 [K04441; EC 2.7.11.24]
- Ikbkg (114706175): NF-kappa-B essential modulator isoform X1 [K07210]
- Chuk (114706431): inhibitor of nuclear factor kappa-B kinase subunit alpha isoform X1 [K04467; EC 2.7.11.10]
- Mob1b (114706749): MOB kinase activator 1B [K06685]
- Ppp1r1b (114706907): protein phosphatase 1 regulatory subunit 1B [K15494]
- Krt35 (114706915): keratin, type I cuticular Ha5 [K07604]
- 114706917: keratin, type I cuticular Ha2 [K07604]
- 114706922: keratin, type I cytoskeletal 17 [K07604]
- 114706925: keratin, type I cytoskeletal 42 [K07604]
- 114706930: keratin, type I cytoskeletal 16 isoform X1 [K07604]
- Krt24 (114706932): keratin, type I cytoskeletal 24 [K07604]
- Krt25 (114706933): keratin, type I cytoskeletal 25 [K07604]
- Krt15 (114706935): keratin, type I cytoskeletal 15 [K07604]
- Krt20 (114706937): keratin, type I cytoskeletal 20 [K07604]
- Krt28 (114706938): keratin, type I cytoskeletal 28 [K07604]
- Erbb2 (114706940): receptor tyrosine-protein kinase erbB-2 [K05083; EC 2.7.10.1]
- 114706941: keratin, type I cuticular Ha1 [K07604]
- 114706942: keratin, type I cuticular Ha6 [K07604]
- Krt13 (114706945): keratin, type I cytoskeletal 13 [K07604]
- Krt34 (114706948): keratin, type I cuticular Ha4 [K07604]
- 114706949: LOW QUALITY PROTEIN: keratin, type I cuticular Ha3-I-like [K07604]
- Krt23 (114706950): keratin, type I cytoskeletal 23 [K07604]
- 114706951: LOW QUALITY PROTEIN: keratin, type I cuticular Ha3-II-like [K07604]
- Krt12 (114706953): LOW QUALITY PROTEIN: keratin, type I cytoskeletal 12 [K07604]
- Krt27 (114706955): keratin, type I cytoskeletal 27 [K07604]
- Krt40 (114706958): keratin, type I cytoskeletal 40 [K07604]
- Krt26 (114706970): keratin, type I cytoskeletal 26 [K07604]
- Krt39 (114706971): keratin, type I cytoskeletal 39 [K07604]
- Krt9 (114706977): keratin, type I cytoskeletal 9 [K07604]
- 114706978: keratin, type I cytoskeletal 14 [K07604]
- Krt19 (114706979): keratin, type I cytoskeletal 19 [K07604]
- Krt10 (114707007): keratin, type I cytoskeletal 10 isoform X2 [K07604]
- Ush1g (114707105): Usher syndrome type-1G protein isoform X1 [K21878]
- Wnt2b (114707263): protein Wnt-2b [K00182]
- Fzd3 (114707293): frizzled-3 isoform X1 [K02329]
- Ptk2b (114707316): protein-tyrosine kinase 2-beta isoform X1 [K05871; EC 2.7.10.2]
- Pdgfrb (114707365): LOW QUALITY PROTEIN: platelet-derived growth factor receptor beta [K05089; EC 2.7.10.1]
- Csnk1a1 (114707394): casein kinase I isoform X2 [K08957; EC 2.7.11.1]
- Cdh8 (114707445): cadherin-8 isoform X1 [K06800]
- Wasf1 (114707507): wiskott-Aldrich syndrome protein family member 1 isoform X1 [K05753]
- Rac1 (114707535): ras-related C3 botulinum toxin substrate 1 isoform X1 [K04392]
- Arpc1a (114707541): actin-related protein 2/3 complex subunit 1A [K05757]
- Arpc1b (114707564): actin-related protein 2/3 complex subunit 1B [K05757]
- Limd1 (114707644): LIM domain-containing protein 1 [K16682]
- Lhfpl3 (114707979): LHFPL tetraspan subfamily member 3 protein [K23893]
- Yap1 (114707997): transcriptional coactivator YAP1 isoform X1 [K16687]
- Wnt8b (114708149): protein Wnt-8b [K00714]
- Dvl1 (114708251): segment polarity protein dishevelled homolog DVL-1 isoform X1 [K02353]
- Gabrd (114708256): gamma-aminobutyric acid receptor subunit delta [K05184]
- Kras (114708477): GTPase KRas isoform X2 [K07827]
- Wnt10b (114708546): protein Wnt-10b [K01357]
- Wnt1 (114708572): proto-oncogene Wnt-1 [K03209]
- Cdh2 (114708629): cadherin-2 [K06736]
- Ajuba (114708721): LIM domain-containing protein ajuba [K16682]
- Cdh24 (114708742): cadherin-24 [K06814]
- Atn1 (114708784): LOW QUALITY PROTEIN: atrophin-1 [K05626]
- Tmc6 (114708954): transmembrane channel-like protein 6 isoform X1 [K21988]
- Tmc8 (114708970): transmembrane channel-like protein 8 isoform X5 [K21988]
- Cyfip1 (114708979): LOW QUALITY PROTEIN: cytoplasmic FMR1-interacting protein 1 [K05749]
- Arpc2 (114709280): actin-related protein 2/3 complex subunit 2 [K05758]
- Wnt10a (114709307): LOW QUALITY PROTEIN: protein Wnt-10a [K01357]
- Des (114709309): desmin [K07610]
- Wnt6 (114709311): protein Wnt-6 [K00445]
- Axin1 (114709466): axin-1 isoform X1 [K02157]
- Vasp (114709870): vasodilator-stimulated phosphoprotein isoform X1 [K06274]
- Ctnnd1 (114710101): catenin delta-1 isoform X5 [K05690]
- Pcdh10 (114710288): protocadherin-10 isoform X1 [K16499, K28836]
- Ywhag (114710296): 14-3-3 protein gamma [K16198]
- Lrp6 (114710353): low-density lipoprotein receptor-related protein 6 isoform X1 [K03068]
- Gabra5 (114710495): gamma-aminobutyric acid receptor subunit alpha-5 [K05175]
- Gabrg3 (114710496): gamma-aminobutyric acid receptor subunit gamma-3 [K05186]
- Gabrb3 (114710497): gamma-aminobutyric acid receptor subunit beta-3 isoform X1 [K05181]
- 114710523: mitogen-activated protein kinase 1-like [K04371; EC 2.7.11.24]
- Pkp2 (114710536): plakophilin-2 [K12642]
- Dsp (114710563): desmoplakin isoform X1 [K10381]
- Crebbp (114710614): E1A/CREB-binding protein [K04498; EC 2.3.1.48]
- Gabrp (114710654): gamma-aminobutyric acid receptor subunit pi [K05189]
- Fzd4 (114710708): frizzled-4 [K02354]
- Tmc1 (114710930): transmembrane channel-like protein 1 [K21988]
- 119086109: protocadherin alpha [K16493]
- 119086255: protocadherin alpha [K16493]

This pathway is Cadherin signaling - Peromyscus leucopus (white-footed mouse).
KEGG pathway pleu04519
Class: Environmental Information Processing > Signaling molecules and interaction

Cadherins constitute a large superfamily of calcium-dependent cell-cell adhesion proteins that serve as critical determinants of the timing and specificity of cell interactions, migration, and morphogenetic processes. Many cadherins mediate mechanical coupling between adjacent cells by organizing highly ordered junctional complexes. Beyond their adhesive roles, cadherins act as signaling platforms that influence cell motility, proliferation, and gene expression.

## Related pathways
- MAPK signaling pathway; NF-kappa B signaling pathway; PI3K-Akt signaling pathway; Wnt signaling pathway; Hippo signaling pathway; Adherens junction; JAK-STAT signaling pathway; Regulation of actin cytoskeleton
